Organism: Mus musculus
Source: Rat Genome Database disease ontology annotations
Evidence codes: ISO sequence orthology

Genes annotated directly (1):
- Malt1 (MALT1 paracaspase): ISO from OMIM; ISO from ClinVar PMID:16199547

Disease: immunodeficiency 12
A combined immunodeficiency characterized by decreased titers of specific antibodies and impaired T cells proliferative responses to mitogens that has material basis in homozygous or compound heterozygous mutation in the MALT1 gene on chromosome 18q21.32.
Identifier: DOID:0111988
Synonyms: combined immunodeficiency due to MALT1 deficiency; IMD12
Parent terms: is a autosomal recessive disease; is a combined immunodeficiency
